Wybutosine-tRNA(Phe) biosynthesis in Nyctereutes procyonoides

Class: tRNA modification. Proteins placed by automatic annotation (unreviewed entries).

Member: tRNA 4-demethylwyosine synthase (AdoMet-dependent) (EC 4.1.3.44). Genes: NYPRO_LOCUS16875 (A0A811Z6U6)
  N(1)-methylguanosine(37) in tRNA(Phe) + pyruvate + S-adenosyl-L-methionine = 4-demethylwyosine(37) in tRNA(Phe) + 5'-deoxyadenosine + L-methionine + CO2 + H2O [RHEA:36347]
Member: tRNA(Phe) 7-[(3-amino-3-carboxypropyl)-4-demethylwyosine(37)-N(4)]-methyltransferase (EC 2.1.1.282). Genes: NYPRO_LOCUS15813 (A0A811Z2P1)
  4-demethyl-7-[(3S)-3-amino-3-carboxypropyl]wyosine(37) in tRNA(Phe) + S-adenosyl-L-methionine = 7-[(3S)-3-amino-3-carboxypropyl]wyosine(37) in tRNA(Phe) + S-adenosyl-L-homocysteine + H(+) [RHEA:36635]
Member: tRNA(Phe) {7-[3-amino-3-(methoxycarbonyl)propyl]wyosine(37)-N}-methoxycarbonyltransferase (EC 2.3.1.231); tRNA(Phe) [7-(3-amino-3-carboxypropyl)wyosine(37)-O]-methyltransferase (EC 2.1.1.290). Genes: NYPRO_LOCUS3853 (A0A811Y2U2)
  7-[(3S)-(3-amino-3-methoxycarbonyl)propyl]wyosine(37) in tRNA(Phe) + S-adenosyl-L-methionine + CO2 = wybutosine(37) in tRNA(Phe) + S-adenosyl-L-homocysteine + 2 H(+) [RHEA:37119]
  7-[(3S)-3-amino-3-carboxypropyl]wyosine(37) in tRNA(Phe) + S-adenosyl-L-methionine = 7-[(3S)-(3-amino-3-methoxycarbonyl)propyl]wyosine(37) in tRNA(Phe) + S-adenosyl-L-homocysteine [RHEA:36903]
